A KEGG organism pathway
Organism: Clostridium septicum (Prokaryotes > Bacteria > Clostridia > Clostridium)
Genes are placed on KEGG's reference pathway by orthology. The organism may not use every step.

[Reaction sequence 1]
Step 1: L-Glutamine => Carbamoyl phosphate. 2 ATP + L-Glutamine + HCO3- + H2O <=> 2 ADP + Orthophosphate + L-Glutamate + Carbamoyl phosphate (R00575, EC 6.3.5.5). Catalysed by carbamoyl-phosphate synthase large subunit: CP523_08070; carbamoyl-phosphate synthase small subunit: CP523_08065.
Step 2: Carbamoyl phosphate => N-Carbamoyl-L-aspartate. Carbamoyl phosphate + L-Aspartate <=> Orthophosphate + N-Carbamoyl-L-aspartate (R01397, EC 2.1.3.2). Catalysed by aspartate carbamoyltransferase catalytic subunit: CP523_13935; aspartate carbamoyltransferase regulatory subunit: CP523_13940.
Step 3: N-Carbamoyl-L-aspartate <=> (S)-Dihydroorotate. (S)-Dihydroorotate + H2O <=> N-Carbamoyl-L-aspartate (R01993, EC 3.5.2.3). Catalysed by dihydroorotase: CP523_13945.
Step 4: (S)-Dihydroorotate <=> Orotate. (S)-Dihydroorotate + NAD+ <=> Orotate + H+ + NADH (R01869, EC 1.3.1.14). Catalysed by dihydroorotate dehydrogenase electron transfer subunit: CP523_13955; dihydroorotate dehydrogenase (NAD+) catalytic subunit: CP523_13960.
Step 5: Orotate + 5-Phospho-alpha-D-ribose 1-diphosphate <=> Orotidine 5'-phosphate. Orotidine 5'-phosphate + Diphosphate <=> Orotate + 5-Phospho-alpha-D-ribose 1-diphosphate (R01870, EC 2.4.2.10). Catalysed by orotate phosphoribosyltransferase: CP523_00285.
Step 6: Orotidine 5'-phosphate => UMP. Orotidine 5'-phosphate <=> UMP + CO2 (R00965, EC 4.1.1.23). Catalysed by orotidine-5'-phosphate decarboxylase: pyrF (CP523_13950).

[Reaction sequence 2]
Step 1: UDP => dUDP. dUDP + Thioredoxin disulfide + H2O <=> Thioredoxin + UDP (R02018, EC 1.17.4.1). Catalysed by ribonucleoside-diphosphate reductase alpha chain: CP523_09210; ribonucleoside-diphosphate reductase beta chain: CP523_09215.
Step 2: dUDP <=> dUTP. ATP + dUDP <=> ADP + dUTP (R02331, EC 2.7.4.6). Catalysed by nucleoside-diphosphate kinase: CP523_02065.
Step 3: dUTP => dUMP. dUTP + H2O <=> dUMP + Diphosphate (R02100, EC 3.6.1.23). Catalysed by dUTP diphosphatase: CP523_02950.
Step 4: dUMP => dTMP. dUMP + 5,10-Methylenetetrahydrofolate <=> Dihydrofolate + dTMP (R02101, EC 2.1.1.45). Catalysed by thymidylate synthase: CP523_07065.
Step 5: dTMP => dTDP. ATP + dTMP <=> ADP + dTDP (R02094, EC 2.7.4.9). Catalysed by dTMP kinase: CP523_08750.
Step 6: dTDP <=> dTTP. ATP + dTDP <=> ADP + dTTP (R02093, EC 2.7.4.6). Catalysed by nucleoside-diphosphate kinase: CP523_02065.

[Reaction sequence 3]
Step 1: UMP <=> UDP. ATP + UMP <=> ADP + UDP (R00158, EC 2.7.4.22). Catalysed by uridylate kinase: CP523_00735.
Step 2: UDP <=> UTP. ATP + UDP <=> ADP + UTP (R00156, EC 2.7.4.6). Catalysed by nucleoside-diphosphate kinase: CP523_02065.
Step 3: UTP => CTP. ATP + UTP + Ammonia <=> ADP + Orthophosphate + CTP (R00571, EC 6.3.4.2). Catalysed by CTP synthase: CP523_10085. Alternatively: ATP + UTP + L-Glutamine + H2O <=> ADP + Orthophosphate + CTP + L-Glutamate (R00573, EC 6.3.4.2). Catalysed by CTP synthase: CP523_10085.
Step 4: CTP <=> CDP. ATP + CDP <=> ADP + CTP (R00570, EC 2.7.4.6). Catalysed by nucleoside-diphosphate kinase: CP523_02065.

[Reaction sequence 4]
Step 1: ADP => dADP. dADP + Thioredoxin disulfide + H2O <=> Thioredoxin + ADP (R02017, EC 1.17.4.1). Catalysed by ribonucleoside-diphosphate reductase alpha chain: CP523_09210; ribonucleoside-diphosphate reductase beta chain: CP523_09215.
Step 2: dADP => dATP. ATP + dADP <=> ADP + dATP (R01137, EC 2.7.4.6). Catalysed by nucleoside-diphosphate kinase: CP523_02065.
Step 3: New starting compound: GDP => dGDP. dGDP + Thioredoxin disulfide + H2O <=> GDP + Thioredoxin (R02019, EC 1.17.4.1). Catalysed by ribonucleoside-diphosphate reductase alpha chain: CP523_09210; ribonucleoside-diphosphate reductase beta chain: CP523_09215.
Step 4: dGDP => dGTP. ATP + dGDP <=> ADP + dGTP (R01857, EC 2.7.4.6). Catalysed by nucleoside-diphosphate kinase: CP523_02065.
Step 5: New starting compound: CDP => dCDP. dCDP + Thioredoxin disulfide + H2O <=> Thioredoxin + CDP (R02024, EC 1.17.4.1). Catalysed by ribonucleoside-diphosphate reductase alpha chain: CP523_09210; ribonucleoside-diphosphate reductase beta chain: CP523_09215.
Step 6: dCDP <=> dCTP. ATP + dCDP <=> ADP + dCTP (R02326, EC 2.7.4.6). Catalysed by nucleoside-diphosphate kinase: CP523_02065.
Step 7: New starting compound: UDP => dUDP. Reaction R02018 (CP523_09210, CP523_09215), as in step 1 of reaction sequence 2.
Step 8: dUDP <=> dUTP. Reaction R02331 (CP523_02065), as in step 2 of reaction sequence 2.

[Reaction sequence 5 (genes listed for only part of it)]
Step 1: Uracil <=> 5,6-Dihydrouracil. 5,6-Dihydrouracil + NAD+ <=> Uracil + NADH + H+ (R00977, EC 1.3.1.1). Catalysed by dihydropyrimidine dehydrogenase (NAD+) subunit PreT: CP523_14790; dihydropyrimidine dehydrogenase (NAD+) subunit PreA: CP523_14795.
Step 2: 5,6-Dihydrouracil <=> 3-Ureidopropionate. 5,6-Dihydrouracil + H2O <=> 3-Ureidopropionate (R02269, EC 3.5.2.2). Catalysed by dihydropyrimidinase: hydA (CP523_14760).
Step 3: 3-Ureidopropionate => beta-Alanine. Reaction R00905. No gene is listed for this step.
Step 4: New starting compound: Thymine <=> (R)-5,6-Dihydrothymine. (R)-5,6-Dihydrothymine + NAD+ <=> Thymine + NADH + H+ (R11026, EC 1.3.1.1). Catalysed by dihydropyrimidine dehydrogenase (NAD+) subunit PreT: CP523_14790; dihydropyrimidine dehydrogenase (NAD+) subunit PreA: CP523_14795.
Step 5: (R)-5,6-Dihydrothymine <=> (R)-3-Ureidoisobutyrate. (R)-5,6-Dihydrothymine + H2O <=> (R)-3-Ureidoisobutyrate (R03055, EC 3.5.2.2). Catalysed by dihydropyrimidinase: hydA.
Step 6: (R)-3-Ureidoisobutyrate => (R)-3-Amino-2-methylpropanoate. Reaction R04666. No gene is listed for this step.

[Further reactions]
* Uracil => UMP. UMP + Diphosphate <=> Uracil + 5-Phospho-alpha-D-ribose 1-diphosphate (R00966, EC 2.4.2.9). Catalysed by uracil phosphoribosyltransferase: CP523_10135; pyrimidine operon attenuation protein / uracil phosphoribosyltransferase: CP523_14935.
* UMP => Uridine. UMP + H2O <=> Uridine + Orthophosphate (R00963, EC 3.1.3.5). Catalysed by 2',3'-cyclic-nucleotide 2'-phosphodiesterase / 3'-nucleotidase / 5'-nucleotidase: CP523_12975, CP523_14055.
* Uridine => UMP. ATP + Uridine <=> ADP + UMP (R00964, EC 2.7.1.48). Catalysed by uridine kinase: CP523_01110, CP523_10825.
* Uridine => UMP. UTP + Uridine <=> UDP + UMP (R00967). Catalysed by uridine kinase: CP523_01110, CP523_10825.
* Uridine => UMP. GTP + Uridine <=> GDP + UMP (R00968, EC 2.7.1.48). Catalysed by uridine kinase: CP523_01110, CP523_10825.
* Uridine => UMP. ITP + Uridine <=> IDP + UMP (R00970). Catalysed by uridine kinase: CP523_01110, CP523_10825.
* Uridine <=> Uracil. Uridine + Orthophosphate <=> Uracil + alpha-D-Ribose 1-phosphate (R01876, EC 2.4.2.2). Catalysed by pyrimidine-nucleoside phosphorylase: deoA (CP523_15155).
* Uridine => UMP. dGTP + Uridine <=> dGDP + UMP (R01880). Catalysed by uridine kinase: CP523_01110, CP523_10825.
* Uridine => UMP. dTTP + Uridine <=> dTDP + UMP (R02097). Catalysed by uridine kinase: CP523_01110, CP523_10825.
* Uridine => UMP. dCTP + Uridine <=> dCDP + UMP (R02327). Catalysed by uridine kinase: CP523_01110, CP523_10825.
* Uridine => UMP. dUTP + Uridine <=> dUDP + UMP (R02332). Catalysed by uridine kinase: CP523_01110, CP523_10825.
* dUMP => dUDP. ATP + dUMP <=> ADP + dUDP (R02098, EC 2.7.4.9). Catalysed by dTMP kinase: CP523_08750.
* dUMP => Deoxyuridine. dUMP + H2O <=> Deoxyuridine + Orthophosphate (R02102, EC 3.1.3.5). Catalysed by 2',3'-cyclic-nucleotide 2'-phosphodiesterase / 3'-nucleotidase / 5'-nucleotidase: CP523_12975, CP523_14055.
* Deoxyuridine => dUMP. ATP + Deoxyuridine <=> ADP + dUMP (R02099, EC 2.7.1.21). Catalysed by thymidine kinase: CP523_10105.
* Deoxyuridine <=> Uracil. Deoxyuridine + Orthophosphate <=> Uracil + 2-Deoxy-D-ribose 1-phosphate (R02484, EC 2.4.2.2). Catalysed by pyrimidine-nucleoside phosphorylase: deoA.
* dTMP => Thymidine. dTMP + H2O <=> Thymidine + Orthophosphate (R01569, EC 3.1.3.5). Catalysed by 2',3'-cyclic-nucleotide 2'-phosphodiesterase / 3'-nucleotidase / 5'-nucleotidase: CP523_12975, CP523_14055.
* Thymidine => dTMP. ATP + Thymidine <=> ADP + dTMP (R01567, EC 2.7.1.21). Catalysed by thymidine kinase: CP523_10105.
* Thymidine <=> Thymine + 2-Deoxy-D-ribose 1-phosphate. Thymidine + Orthophosphate <=> Thymine + 2-Deoxy-D-ribose 1-phosphate (R01570, EC 2.4.2.2). Catalysed by pyrimidine-nucleoside phosphorylase: deoA.
* dTTP => dTMP. dTTP + H2O <=> dTMP + Diphosphate (R11323, EC 3.6.1.-). Catalysed by nucleoside triphosphate pyrophosphatase: CP523_10575.
* UTP => UMP. UTP + H2O <=> UMP + Diphosphate (R00662, EC 3.6.1.-). Catalysed by nucleoside triphosphate pyrophosphatase: CP523_10575.
* UTP => dUTP. UTP + Formate <=> dUTP + CO2 + H2O (R11635, EC 1.1.98.6). Catalysed by ribonucleoside-triphosphate reductase (formate): nrdD (CP523_08370).
* CTP => CMP. CTP + H2O <=> CMP + Diphosphate (R00515, EC 3.6.1.-). Catalysed by nucleoside triphosphate pyrophosphatase: CP523_10575.
* Cytosine => Uracil. Cytosine + H2O <=> Uracil + Ammonia (R00974, EC 3.5.4.1). Catalysed by cytosine/creatinine deaminase: CP523_10790.
* Cytosine <=> Cytidine. Cytidine + Orthophosphate <=> Cytosine + alpha-D-Ribose 1-phosphate (R02296, EC 2.4.2.2). Catalysed by pyrimidine-nucleoside phosphorylase: deoA.
* Cytidine => CMP. ATP + Cytidine <=> ADP + CMP (R00513, EC 2.7.1.48). Catalysed by uridine kinase: CP523_01110, CP523_10825.
* CMP => Cytidine. CMP + H2O <=> Cytidine + Orthophosphate (R00511, EC 3.1.3.5). Catalysed by 2',3'-cyclic-nucleotide 2'-phosphodiesterase / 3'-nucleotidase / 5'-nucleotidase: CP523_12975, CP523_14055.
* Cytidine => CMP. UTP + Cytidine <=> UDP + CMP (R00516). Catalysed by uridine kinase: CP523_01110, CP523_10825.
* CMP <=> CDP. ATP + CMP <=> ADP + CDP (R00512, EC 2.7.4.25). Catalysed by CMP/dCMP kinase: CP523_00075.
* dCMP => dUMP. dCMP + H2O <=> dUMP + Ammonia (R01663, EC 3.5.4.12). Catalysed by dCMP deaminase: CP523_01840, CP523_10140.
* dCMP => Deoxycytidine. dCMP + H2O <=> Deoxycytidine + Orthophosphate (R01664, EC 3.1.3.5). Catalysed by 2',3'-cyclic-nucleotide 2'-phosphodiesterase / 3'-nucleotidase / 5'-nucleotidase: CP523_12975, CP523_14055.
* dCMP <=> dCDP. ATP + dCMP <=> ADP + dCDP (R01665, EC 2.7.4.25). Catalysed by CMP/dCMP kinase: CP523_00075.
* 2'-Deoxy-5-hydroxymethylcytidine-5'-diphosphate => 2'-Deoxy-5-hydroxymethylcytidine-5'-triphosphate. 2'-Deoxy-5-hydroxymethylcytidine-5'-diphosphate + ATP <=> 2'-Deoxy-5-hydroxymethylcytidine-5'-triphosphate + ADP (R00139, EC 2.7.4.6). Catalysed by nucleoside-diphosphate kinase: CP523_02065.
* Deoxycytidine => Deoxyuridine. Deoxycytidine + H2O <=> Deoxyuridine + Ammonia (R02485, EC 3.5.4.5). Catalysed by cytidine deaminase: CP523_02195, CP523_04720, CP523_12340.
* Cytidine => CMP. GTP + Cytidine <=> GDP + CMP (R00517, EC 2.7.1.48). Catalysed by uridine kinase: CP523_01110, CP523_10825.
* Cytidine => CMP. dATP + Cytidine <=> dADP + CMP (R01548). Catalysed by uridine kinase: CP523_01110, CP523_10825.
* Cytidine => Uridine. Cytidine + H2O <=> Uridine + Ammonia (R01878, EC 3.5.4.5). Catalysed by cytidine deaminase: CP523_02195, CP523_04720, CP523_12340.
* Cytidine => CMP. dGTP + Cytidine <=> dGDP + CMP (R02091). Catalysed by uridine kinase: CP523_01110, CP523_10825.
* Cytidine => CMP. dCTP + Cytidine <=> dCDP + CMP (R02371). Catalysed by uridine kinase: CP523_01110, CP523_10825.
* Cytidine => CMP. dUTP + Cytidine <=> dUDP + CMP (R02372). Catalysed by uridine kinase: CP523_01110, CP523_10825.
* CTP => dCTP. CTP + Formate <=> dCTP + CO2 + H2O (R11636, EC 1.1.98.6). Catalysed by ribonucleoside-triphosphate reductase (formate): nrdD.
* 5-Methylcytosine => Thymine. 5-Methylcytosine + H2O <=> Thymine + Ammonia (R01411, EC 3.5.4.1). Catalysed by cytosine/creatinine deaminase: CP523_10790.
* 2',3'-Cyclic UMP => 3'-UMP. 2',3'-Cyclic UMP + H2O <=> 3'-UMP (R03538, EC 3.1.4.16). Catalysed by 2',3'-cyclic-nucleotide 2'-phosphodiesterase / 3'-nucleotidase: CP523_01360; 2',3'-cyclic-nucleotide 2'-phosphodiesterase / 3'-nucleotidase / 5'-nucleotidase: CP523_12975, CP523_14055.
* 3'-UMP => Uridine. 3'-UMP + H2O <=> Uridine + Orthophosphate (R01877, EC 3.1.3.6). Catalysed by 2',3'-cyclic-nucleotide 2'-phosphodiesterase / 3'-nucleotidase: CP523_01360; 2',3'-cyclic-nucleotide 2'-phosphodiesterase / 3'-nucleotidase / 5'-nucleotidase: CP523_12975, CP523_14055.
* 2',3'-Cyclic CMP => 3'-CMP. 2',3'-Cyclic CMP + H2O <=> 3'-CMP (R03929, EC 3.1.4.16). Catalysed by 2',3'-cyclic-nucleotide 2'-phosphodiesterase / 3'-nucleotidase: CP523_01360; 2',3'-cyclic-nucleotide 2'-phosphodiesterase / 3'-nucleotidase / 5'-nucleotidase: CP523_12975, CP523_14055.
* 3'-CMP => Cytidine. 3'-CMP + H2O <=> Cytidine + Orthophosphate (R02370, EC 3.1.3.6). Catalysed by 2',3'-cyclic-nucleotide 2'-phosphodiesterase / 3'-nucleotidase: CP523_01360; 2',3'-cyclic-nucleotide 2'-phosphodiesterase / 3'-nucleotidase / 5'-nucleotidase: CP523_12975, CP523_14055.

This pathway is Pyrimidine metabolism - Clostridium septicum.
KEGG pathway csep00240
Class: Metabolism > Nucleotide metabolism

[Modules complete in this genome]
* De novo pyrimidine biosynthesis, glutamine (+ PRPP) => UMP (M00051)
* Pyrimidine ribonucleotide biosynthesis, UMP => UDP/UTP,CDP/CTP (M00052)
* Deoxyribonucleotide biosynthesis, ADP/GDP/CDP/UDP => dATP/dGTP/dCTP/dUTP (M00053)
* Pyrimidine deoxyribonucleotide biosynthesis, UDP => dTTP (M00938)
